N-acetylneuraminate degradation in Legionella tucsonensis

Class: Amino-sugar metabolism. Proteins placed by automatic annotation (unreviewed entries).

Sub-pathway: D-fructose 6-phosphate from N-acetylneuraminate
Step 5 of 5: glucosamine-6-phosphate deaminase (EC 3.5.99.6). Genes: nagB (Ltuc_0442, A0A0W0ZUZ4)
  alpha-D-glucosamine 6-phosphate + H2O = beta-D-fructose 6-phosphate + NH4(+) [RHEA:12172]
